Roseitalea-porphyridii (paromita98/RECONSTRUCTION-OF-GENOME-SCALE-METABOLIC-MODEL): nitric oxide biosynthesis II (mammals)
Organism: Roseitalea porphyridii
6 reactions and 2 genes.

1. N-(omega)-Hydroxyarginine,NADPH:oxygen oxidoreductase (rxn00082_c0), EC 1.14.13.39
   2 O2 + NADPH + 2 N-(omega)-Hydroxyarginine → 2 H2O + H+ + NADP + 2 Citrulline + 2 NO  (cytosol)

2. L-Citrulline:L-aspartate ligase (AMP-forming) (rxn01434_c0), EC 6.3.4.5
   ATP + Citrulline + L-Aspartate → PPi + 2 H+ + AMP + L-Argininosuccinate  (cytosol)
   Genes: NZ_CP036532_1_131456_132619

3. 2-(Nomega-L-arginino)succinate arginine-lyase (fumarate-forming) (rxn00802_c0), EC 4.3.2.1
   L-Argininosuccinate ⇌ Fumarate + L-Arginine  (cytosol)
   Genes: NZ_CP036532_1_81459_82835

4. L-Arginine,NADPH:oxygen oxidoreductase (nitric-oxide-forming) (rxn00399_c0), EC 1.14.13.39
   3 O2 + NADPH + 2 L-Arginine → 2 H2O + H+ + NADP + 2 Citrulline + 2 NO  (cytosol)

5. L-Arginine,NADPH:oxygen oxidoreductase (N-(omega)-hydroxyarginine-forming) (rxn00400_c0), EC 1.14.13.39
   H+ + O2 + NADPH + L-Arginine → H2O + NADP + N-(omega)-Hydroxyarginine  (cytosol)

6. L-Arginine,NADPH:oxygen oxidoreductase (nitric-oxide-forming) (rxn14058_c0), EC 1.14.13.39
   H+ + 4 O2 + 3 NADPH + 2 L-Arginine → 4 H2O + 3 NADP + 2 Citrulline + 2 NO  (cytosol)

Genes: NZ_CP036532_1_81459_82835, NZ_CP036532_1_131456_132619